Solute transport > carrier-mediated transport > MFS superfamily > organic phosphate/glycerol-3-phosphate permease (G3P)
Oryza sativa ssp. japonica, MapMan bin assignment (PLAZA 5.0)

Identifier: 24.2.2.8
Parent bin: Solute transport > carrier-mediated transport > MFS superfamily

Genes assigned to this bin (4):
LOC4330176, LOC4336618, LOC4340305, LOC4344694
